# Protein modification > lipidation > glycophosphatidylinositol (GPI) anchor addition > GPI pre-assembly > GPI N-acetylglucosamine transferase complex > component PIG-A

Organism: Brassica napus
Source: MapMan bin assignment (PLAZA 5.0)

Genes assigned to this bin (2):
- A10p33230
- C09p74140

Identifier: 18.3.4.1.1.1
Parent bin: Protein modification > lipidation > glycophosphatidylinositol (GPI) anchor addition > GPI pre-assembly > GPI N-acetylglucosamine transferase complex
